Wybutosine-tRNA(Phe) biosynthesis in Larus smithsonianus

Class: tRNA modification. Proteins placed by automatic annotation (unreviewed entries).

Member: tRNA(Phe) 7-[(3-amino-3-carboxypropyl)-4-demethylwyosine(37)-N(4)]-methyltransferase (EC 2.1.1.282). Genes: Tyw3 (LARSMI_R08980, A0A852GNE3)
  4-demethyl-7-[(3S)-3-amino-3-carboxypropyl]wyosine(37) in tRNA(Phe) + S-adenosyl-L-methionine = 7-[(3S)-3-amino-3-carboxypropyl]wyosine(37) in tRNA(Phe) + S-adenosyl-L-homocysteine + H(+) [RHEA:36635]
Member: tRNA(Phe) {7-[3-amino-3-(methoxycarbonyl)propyl]wyosine(37)-N}-methoxycarbonyltransferase (EC 2.3.1.231); tRNA(Phe) [7-(3-amino-3-carboxypropyl)wyosine(37)-O]-methyltransferase (EC 2.1.1.290). Genes: Lcmt2 (LARSMI_R13832, A0A852GTC3)
  7-[(3S)-(3-amino-3-methoxycarbonyl)propyl]wyosine(37) in tRNA(Phe) + S-adenosyl-L-methionine + CO2 = wybutosine(37) in tRNA(Phe) + S-adenosyl-L-homocysteine + 2 H(+) [RHEA:37119]
  7-[(3S)-3-amino-3-carboxypropyl]wyosine(37) in tRNA(Phe) + S-adenosyl-L-methionine = 7-[(3S)-(3-amino-3-methoxycarbonyl)propyl]wyosine(37) in tRNA(Phe) + S-adenosyl-L-homocysteine [RHEA:36903]
